Hydrolases: acting on carbon-nitrogen bonds, other than peptide bonds (EC 3.5) in the metabolic network rhea_SYNY3 of Synechocystis sp. (strain ATCC 27184 / PCC 6803 / Kazusa)

- glutaminase: L-glutamine + H2O <=> NH4(+) + L-glutamate [generic compartment 1]. Genes: carA or glsA or hisH or purQ or pyrG. EC 3.5.1.2, 6.3.4.2, 6.3.5.5
- N(1)-aminopropylagmatine ureohydrolase: urea + spermidine <=> N(1)-(3-aminopropyl)agmatine + H2O [generic compartment 1]. Genes: sll0228. EC 3.5.3.24
- phosphoribosyl-AMP cyclohydrolase: 1-(5-phospho-beta-D-ribosyl)-5-[(5-phospho-beta-D-ribosylamino)methylideneamino]imidazole-4-carboxamide <=> 1-(5-phospho-beta-D-ribosyl)-5'-AMP + H2O [generic compartment 1]. Genes: hisI. EC 3.5.4.19
- aspartoacylase: L-aspartate + a carboxylate <=> an N-acyl-L-aspartate + H2O [generic compartment 1]. Genes: slr1705. EC 3.5.1.15
- amidase: NH4(+) + a monocarboxylate <=> a monocarboxylic acid amide + H2O [generic compartment 1]. Genes: sll0828. EC 3.5.1.4
- peptide deformylase: N-terminal N-formyl-L-methionyl-[peptide] + H2O <=> N-terminal L-methionyl-[peptide] + formate [generic compartment 1]. Genes: def. EC 3.5.1.88
- deaminated glutathione amidase: L-cysteinylglycine + 2-oxoglutarate <=> N-(4-oxoglutaryl)-L-cysteinylglycine + H2O [generic compartment 1]. Genes: sll0601. EC 3.5.1.128
- arginine deiminase: urea + NH4(+) <=> guanidine + H2O [generic compartment 1]. Genes: gdmH. EC 3.5.3.6
- IMP cyclohydrolase: IMP + H2O <=> 5-formamido-1-(5-phospho-D-ribosyl)imidazole-4-carboxamide [generic compartment 1]. Genes: purH. EC 3.5.4.10, 2.1.2.3
- methenyltetrahydrofolate cyclohydrolase: (6R)-10-formyltetrahydrofolate + H(+) <=> (6R)-5,10-methenyltetrahydrofolate + H2O [generic compartment 1]. Genes: folD. EC 3.5.4.9
- adenosine deaminase: inosine + NH4(+) <=> adenosine + H(+) + H2O [generic compartment 1]. Genes: slr1573. EC 3.5.4.4
- formyltetrahydrofolate deformylase: (6S)-5,6,7,8-tetrahydrofolate + H(+) + formate <=> (6R)-10-formyltetrahydrofolate + H2O [generic compartment 1]. Genes: purU. EC 3.5.1.10
- arginine dihydrolase: CO2 + 2 NH4(+) + L-ornithine <=> 2 H(+) + L-arginine + 2 H2O [generic compartment 1]. Genes: argZ. EC 3.5.3.27
- urease: hydrogencarbonate + 2 NH4(+) <=> urea + H(+) + 2 H2O [generic compartment 1]. Genes: sll1750 or sll0420 or slr1256. EC 3.5.1.5
- GTP cyclohydrolase II: GTP + 4 H2O <=> 2,5-diamino-6-hydroxy-4-(5-phosphoribosylamino)-pyrimidine + 3 H(+) + formate + 2 phosphate [generic compartment 1]. Genes: ribA. EC 3.5.4.25
- diaminohydroxyphosphoribosylaminopyrimidine deaminase: 2,5-diamino-6-hydroxy-4-(5-phosphoribosylamino)-pyrimidine + H(+) + H2O <=> 5-amino-6-(5-phospho-D-ribosylamino)uracil + NH4(+) [generic compartment 1]. Genes: ribD. EC 3.5.4.26
- GTP cyclohydrolase I: GTP + H2O <=> 7,8-dihydroneopterin 3'-triphosphate + H(+) + formate [generic compartment 1]. Genes: folE. EC 3.5.4.16
- UDP-3-O-acyl-N-acetylglucosamine deacetylase: a UDP-3-O-[(3R)-3-hydroxyacyl]-N-acetyl-alpha-D-glucosamine + H2O <=> acetate + a UDP-3-O-[(3R)-3-hydroxyacyl]-alpha-D-glucosamine [generic compartment 1]. Genes: lpxC. EC 3.5.1.108
- dihydroorotase: (S)-dihydroorotate + H2O <=> N-carbamoyl-L-aspartate + H(+) [generic compartment 1]. Genes: pyrC. EC 3.5.2.3
